Citric acid cycle in Providencia rettgeri Dmel1
Subsystem of AGORA2 Providencia rettgeri Dmel1, a genome-scale metabolic model of Providencia rettgeri Dmel1, version 2.01. It holds 25 reactions and 43 genes.
Reactions are grouped by the subsystem they have in other AGORA2 strains.

reaction | equation | compartment | EC | gene rule | PMID
ACONTa: aconitase (half-reaction A, Citrate hydro-lyase) | Citrate <-> cis-Aconitate + Water | cytoplasm | 4.2.1.3 | (OOC_RS11435 or acnA) and unknown gene | -
ACONTb: aconitase (half-reaction B, Isocitrate hydro-lyase) | cis-Aconitate + Water <-> Isocitrate | cytoplasm | 4.2.1.3 | (acnA or OOC_RS11435) and unknown gene | -
ICDHy: Isocitrate Dehydrogenase (NADP) | Isocitrate + Nicotinamide adenine dinucleotide phosphate -> 2-Oxoglutarate + Carbon dioxide + Nicotinamide adenine dinucleotide phosphate - reduced | cytoplasm | 1.1.1.42 | 1141663.3.2617_7.peg or 1141663.3.2660_7.peg or 1141663.3.2668_7.peg | -
r0163c: 2-oxoglutarate dehydrogenase | 2-Oxoglutarate + proton + Thiamine diphosphate -> 3-Carboxy-1-hydroxypropyl-ThPP + Carbon dioxide | cytoplasm | 1.2.4.2 | 1141663.3.1456_11.peg or 1141663.3.1457_12.peg | -
3CARLPDH: 3-Carboxy-1-hydroxypropyl-ThPP:lipoamide | 3-Carboxy-1-hydroxypropyl-ThPP + lipoamide <-> S-Succinyldihydrolipoamide + Thiamine diphosphate | cytoplasm | 1.2.4.2 | 1141663.3.1456_11.peg or 1141663.3.1457_12.peg | -
ICL: Isocitrate lyase | Isocitrate -> glyoxylate + Succinate | cytoplasm | 4.1.3.1 | 1141663.3.4073_41.peg | -
SUCD1i: succinate dehydrogenase | Flavin adenine dinucleotide oxidized + Succinate -> Flavin adenine dinucleotide reduced + Fumarate | cytoplasm | - | OOC_RS06940 or OOC_RS06945 or (unknown gene and (sdhA or OOC_RS06950 or OOC_RS05130) and (OOC_RS06955 or OOC_RS05125)) or OOC_RS05115 or WP_004908117.1 or frdA or OOC_RS05120 or frdC | -
FRD2: fumarate reductase | Fumarate + Menaquinol 8 -> Menaquinone 8 + Succinate | cytoplasm | 1.3.99.1 | 1141663.3.1074_26.peg or 1141663.3.1075_24.peg or 1141663.3.1077_22.peg or 1141663.3.1454_23.peg | -
MDH3: Malate dehydrogenase (menaquinone 8 as acceptor) | L-malate + Menaquinone 8 -> Menaquinol 8 + Oxaloacetate | cytoplasm | 1.1.5.4 | 1141663.3.692_40.peg | -
MDH: Malate Dehydrogenase | L-malate + Nicotinamide adenine dinucleotide <-> proton + Nicotinamide adenine dinucleotide - reduced + Oxaloacetate | cytoplasm | 1.1.1.299, 1.1.1.37 | 1141663.3.710_38.peg | -
OAACLi: ITP oxaloacetate carboxy lyase adding ITP phosphoenolpyruvate forming, irreversible | ITP(3-) + Oxaloacetate -> Carbon dioxide + IDP(3-) + Phosphoenolpyruvate | cytoplasm | - | OOC_RS02085 | -
OAASr: Oxaloacetate synthase, reversible | Citrate + Coenzyme A + proton <-> Acetyl-CoA + Water + Oxaloacetate | cytoplasm | 2.3.3.1, 2.3.3.3, 4.1.3.7 | 1141663.3.1450.peg | -
PPCK: phosphoenolpyruvate carboxykinase | ATP + Oxaloacetate -> ADP + Carbon dioxide + Phosphoenolpyruvate | cytoplasm | 4.1.1.49 | OOC_RS01415 | -
SUCDimq: succinate dehydrogenase (irreversible) (menaquinone8) | Menaquinone 8 + Succinate -> Fumarate + Menaquinol 8 | cytoplasm | - | 1141663.3.1451_29.peg or 1141663.3.1452_33.peg or 1141663.3.1453_27.peg | -
FRD3: fumarate reductase | 2-Demethylmenaquinol 8 + Fumarate -> 2-Demethylmenaquinone 8 + Succinate | cytoplasm | 1.3.99.1 | 1141663.3.1074_26.peg or 1141663.3.1075_24.peg or 1141663.3.1077_22.peg or 1141663.3.1454_23.peg | -
SUCDi: succinate dehydrogenase (irreversible) | Ubiquinone-8 + Succinate -> Fumarate + Ubiquinol-8 | cytoplasm | 1.3.5.2 | 1141663.3.1451_29.peg or 1141663.3.1452_33.peg or 1141663.3.1453_27.peg | -
FRD7: fumarate reductase | Fumarate + Ubiquinol-8 -> Ubiquinone-8 + Succinate | cytoplasm | 1.3.99.1 | - | -
SUCOAS: succinyl-CoA synthetase (ADP-forming) | ATP + Coenzyme A + Succinate <-> ADP + hydrogenphosphate + Succinyl-CoA | cytoplasm | 6.2.1.5 | 1141663.3.1458_21.peg or 1141663.3.1459_20.peg | -
r0556ci: succinyl-CoA:enzyme N6-(dihydrolipoyl)lysine S-succinyltransferase, irreversible | dihydrolipoamide + Succinyl-CoA -> S-Succinyldihydrolipoamide + Coenzyme A | cytoplasm | - | 1141663.3.1456_11.peg or 1141663.3.1457_12.peg | -
FUM: Fumarase | Fumarate + Water <-> L-malate | cytoplasm | 4.2.1.2 | 1141663.3.2381_36.peg or 1141663.3.969_34.peg | -
MALFADOi: (S)-Malate:FAD oxidoreductase, irreversible | Flavin adenine dinucleotide oxidized + L-malate -> Flavin adenine dinucleotide reduced + Oxaloacetate | cytoplasm | - | WP_004907425.1 or OOC_RS03270 | -
MDH2: Malate dehydrogenase (ubiquinone 8 as acceptor) | L-malate + Ubiquinone-8 -> Oxaloacetate + Ubiquinol-8 | cytoplasm | 1.1.5.4 | 1141663.3.692_40.peg | -
ME1: malic enzyme (NAD) | L-malate + Nicotinamide adenine dinucleotide -> Carbon dioxide + Nicotinamide adenine dinucleotide - reduced + Pyruvate | cytoplasm | 1.1.1.38 | OOC_RS07405 or WP_004909239.1 | -
CITL: Citrate Lyase | Citrate -> Acetate + Oxaloacetate | cytoplasm | 4.1.3.6 | OOC_RS08990 or OOC_RS08985 or OOC_RS08995 | -
SUCD4: succinate dehyrdogenase | Flavin adenine dinucleotide reduced + Ubiquinone-8 <-> Flavin adenine dinucleotide oxidized + Ubiquinol-8 | cytoplasm | 1.3.99.1 | ((sdhA or OOC_RS05130 or OOC_RS06950) and (OOC_RS06955 or OOC_RS05125)) or OOC_RS06940 or OOC_RS06945 | -

Genes: 1141663.3.1456_11.peg, 1141663.3.1457_12.peg, OOC_RS11435, acnA, OOC_RS08990, OOC_RS08985, OOC_RS08995, 1141663.3.1074_26.peg, 1141663.3.1075_24.peg, 1141663.3.1077_22.peg, 1141663.3.1454_23.peg, 1141663.3.2381_36.peg, 1141663.3.969_34.peg, 1141663.3.2617_7.peg, 1141663.3.2660_7.peg, 1141663.3.2668_7.peg, 1141663.3.4073_41.peg, WP_004907425.1, OOC_RS03270, 1141663.3.710_38.peg, 1141663.3.692_40.peg, OOC_RS07405, WP_004909239.1, OOC_RS02085, 1141663.3.1450.peg, OOC_RS01415, OOC_RS06940, OOC_RS06945, sdhA, OOC_RS06950, OOC_RS05130, OOC_RS06955, OOC_RS05125, OOC_RS05115, WP_004908117.1, frdA, OOC_RS05120, frdC, 1141663.3.1451_29.peg, 1141663.3.1452_33.peg, 1141663.3.1453_27.peg, 1141663.3.1458_21.peg, 1141663.3.1459_20.peg